Fatty acid beta-oxidation in Microterricola viridarii

Class: Lipid metabolism. Proteins placed by automatic annotation (unreviewed entries).

Member: 3-hydroxyacyl-CoA dehydrogenase (EC 1.1.1.35). Genes: AWU67_04965 (A0A0X8E278), SAMN04489834_1843 (A0A1H1TT48)
  a (3S)-3-hydroxyacyl-CoA + NAD(+) = a 3-oxoacyl-CoA + NADH + H(+) [RHEA:22432]
